One subsystem of Path2Models BMID000000140519, a genome-scale metabolic model of Carnobacterium sp. (strain 17-4): 1 reaction and 1 gene.
The model assigns no subsystems; reactions are grouped by the KEGG pathway of their KEGG reaction, so a group may be only a fragment of its pathway. Arrows are two-way because the pipeline did not curate directions.

1. MNXR17580_i, EC 3.2.1.31
   H2O + MNXM9339 <-> D-glucopyranuronate + MNXM9322  (intracellular)
   Genes: CAR_c20930

Subsystem: Glycosaminoglycan degradation